Histidine biosynthesis in Candidatus Portiera aleyrodidarum BT-QVLC

Genome GCF_000298385.1 (Gammaproteobacteria); 8 of 11 orthologous groups present.

- PrsA, Phosphoribosylpyrophosphate synthetase (COG0462; EC 2.7.6.1): PAQ_RS01305 (WP_014895143.1, 315 aa)
  D-ribose 5-phosphate + ATP = 5-phospho-alpha-D-ribose 1-diphosphate + AMP + H(+)
- HisG, ATP phosphoribosyltransferase (COG0040; EC 2.4.2.17): PAQ_RS01345 (WP_014895151.1, 208 aa)
  1-(5-phospho-beta-D-ribosyl)-ATP + diphosphate = 5-phospho-alpha-D-ribose 1-diphosphate + ATP
- HisI2, Phosphoribosyl-ATP pyrophosphohydrolase (COG0140; EC 3.6.1.31): PAQ_RS00870 (WP_014895076.1, 115 aa)
  1-(5-phospho-beta-D-ribosyl)-ATP + H2O = 1-(5-phospho-beta-D-ribosyl)-5'-AMP + diphosphate + H(+)
- HisI1, Phosphoribosyl-AMP cyclohydrolase (COG0139; EC 3.5.4.19): PAQ_RS00730 (WP_014895051.1, 146 aa)
  1-(5-phospho-beta-D-ribosyl)-5'-AMP + H2O = 1-(5-phospho-beta-D-ribosyl)-5-[(5-phospho-beta-D-ribosylamino)methylideneamino]imidazole-4-carboxamide
- HisA, Phosphoribosylformimino-5-aminoimidazole carboxamide ribonucleotide (ProFAR) isomerase (COG0106; EC 5.3.1.16): PAQ_RS01395 (WP_014895160.1, 238 aa)
  1-(5-phospho-beta-D-ribosyl)-5-[(5-phospho-beta-D-ribosylamino)methylideneamino]imidazole-4-carboxamide = 5-[(5-phospho-1-deoxy-D-ribulos-1-ylimino)methylamino]-1-(5-phospho-beta-D-ribosyl)imidazole-4-carboxamide
- HisF, Imidazole glycerol-phosphate, synthase subunit (COG0107; EC 4.3.2.10): PAQ_RS01390 (WP_014895159.1, 257 aa)
  5-[(5-phospho-1-deoxy-D-ribulos-1-ylimino)methylamino]-1-(5-phospho-beta-D-ribosyl)imidazole-4-carboxamide + L-glutamine = D-erythro-1-(imidazol-4-yl)glycerol 3-phosphate + 5-amino-1-(5-phospho-beta-D-ribosyl)imidazole-4-carboxamide + L-glutamate + H(+)
- HisH, Imidazole glycerol-phosphate synthase, glutamine amidotransferase subunit (COG0118; EC 4.3.2.10): PAQ_RS01400 (WP_014895162.1, 206 aa)
  5-[(5-phospho-1-deoxy-D-ribulos-1-ylimino)methylamino]-1-(5-phospho-beta-D-ribosyl)imidazole-4-carboxamide + L-glutamine = D-erythro-1-(imidazol-4-yl)glycerol 3-phosphate + 5-amino-1-(5-phospho-beta-D-ribosyl)imidazole-4-carboxamide + L-glutamate + H(+)
- HisB2, Imidazole glycerol-phosphate dehydratase (COG0131; EC 4.2.1.19): PAQ_RS01405 (WP_014895163.1, 195 aa)
  D-erythro-1-(imidazol-4-yl)glycerol 3-phosphate = 3-(imidazol-4-yl)-2-oxopropyl phosphate + H2O
Not found in this genome: HisB1/GmhB (COG0241), HIS2 (COG1387), HisD (COG0141)
